Pyruvate fermentation in Longicatena caecimuris

Class: Fermentation. Proteins placed by automatic annotation (unreviewed entries).

Sub-pathway: formate from pyruvate
Step 1 of 1: formate C-acetyltransferase (EC 2.3.1.54). Genes: EDD61_10651 (A0A4R3TES5)
  formate + acetyl-CoA = pyruvate + CoA [RHEA:11844]
